Vancomycin resistance - Haliovirga abyssi
KEGG pathway haby01502
Organism: Haliovirga abyssi (Prokaryotes > Bacteria > Fusobacteriota > Haliovirga)
Projected from a reference pathway through KEGG orthologs, so not all of it need apply to this organism.
Class: Human Diseases > Drug resistance: antimicrobial

[Genes]
  ddl (HLVA_01700): D-alanine--D-alanine ligase [K01921; EC 6.3.2.4]
  alr_1 (HLVA_13310): alanine racemase [K01775; EC 5.1.1.1]
  alr_2 (HLVA_13460): alanine racemase [K01775; EC 5.1.1.1]
  HLVA_01620: hypothetical protein [K01929; EC 6.3.2.10]
  mraY (HLVA_01630): phospho-N-acetylmuramoyl-pentapeptide-transferase [K01000; EC 2.7.8.13]
  murG (HLVA_01670): UDP-N-acetylglucosamine--N-acetylmuramyl-(pentapeptide) pyrophosphoryl-undecaprenol N-acetylglucosamine transferase [K02563; EC 2.4.1.227]
